A KEGG organism pathway
Organism: Marisediminicola antarctica (Prokaryotes > Bacteria > Actinomycetota > Marisediminicola)
Derived from the reference map by orthology, which does not show that the pathway is active here.

## Reaction sequence 1
Step 1: Tetrahydrofolate <=> 5,10-Methylenetetrahydrofolate. 5,10-Methylenetetrahydrofolate + Glycine + H2O <=> Tetrahydrofolate + L-Serine (R00945, EC 2.1.2.1). Catalysed by glycine hydroxymethyltransferase: BHD05_05135.
Step 2: 5,10-Methylenetetrahydrofolate <=> 5,10-Methenyltetrahydrofolate. 5,10-Methylenetetrahydrofolate + NADP+ <=> 5,10-Methenyltetrahydrofolate + NADPH (R01220, EC 1.5.1.5). Catalysed by methylenetetrahydrofolate dehydrogenase (NADP+) / methenyltetrahydrofolate cyclohydrolase: BHD05_05140.
Step 3: 5,10-Methenyltetrahydrofolate <=> 10-Formyltetrahydrofolate. 5,10-Methenyltetrahydrofolate + H2O <=> 10-Formyltetrahydrofolate + H+ (R01655, EC 3.5.4.9). Catalysed by methylenetetrahydrofolate dehydrogenase (NADP+) / methenyltetrahydrofolate cyclohydrolase: BHD05_05140.
Step 4: 10-Formyltetrahydrofolate <=> Tetrahydrofolate. Tetrahydrofolate + Formate + ATP <=> ADP + Orthophosphate + 10-Formyltetrahydrofolate (R00943, EC 6.3.4.3). Catalysed by formate--tetrahydrofolate ligase: BHD05_12335.

## Reaction sequence 2
Step 1: Choline => Betaine aldehyde. Choline + Oxygen <=> Betaine aldehyde + Hydrogen peroxide (R01022, EC 1.1.3.17). Catalysed by choline oxidase: BHD05_14485.
Step 2: Betaine aldehyde => Betaine. Betaine aldehyde + NAD+ + H2O <=> Betaine + NADH + 2 H+ (R02565, EC 1.2.1.8). Catalysed by betaine-aldehyde dehydrogenase: BHD05_08435, BHD05_14490. Alternatively: Betaine aldehyde + NADP+ + H2O <=> Betaine + NADPH + 2 H+ (R02566, EC 1.2.1.8). Catalysed by betaine-aldehyde dehydrogenase: BHD05_08435, BHD05_14490. Alternatively: Betaine aldehyde + Oxygen + H2O <=> Betaine + Hydrogen peroxide (R08211, EC 1.1.3.17). Catalysed by choline oxidase: BHD05_14485.

## Reaction sequence 3 (genes listed for only part of it)
Step 1: L-Methionine => S-Adenosyl-L-methionine. Orthophosphate + Diphosphate + S-Adenosyl-L-methionine <=> ATP + L-Methionine + H2O (R00177, EC 2.5.1.6). Catalysed by S-adenosylmethionine synthetase: BHD05_10465.
Step 2: S-Adenosyl-L-methionine => S-Adenosyl-L-homocysteine. Reaction R04858. No gene is listed for this step.
Step 3: S-Adenosyl-L-homocysteine => L-Homocysteine. S-Adenosyl-L-homocysteine + H2O <=> Adenosine + L-Homocysteine (R00192, EC 3.13.2.1). Catalysed by adenosylhomocysteinase: BHD05_00115, BHD05_15300.
Step 4: L-Serine + L-Homocysteine => L-Cystathionine. L-Serine + L-Homocysteine <=> L-Cystathionine + H2O (R01290, EC 4.2.1.22). Catalysed by cystathionine beta-synthase: BHD05_00610.

## Further reactions
Tetrahydrofolate <=> 5,10-Methylenetetrahydrofolate. [Protein]-S8-aminomethyldihydrolipoyllysine + Tetrahydrofolate <=> Dihydrolipoylprotein + 5,10-Methylenetetrahydrofolate + Ammonia (R04125, EC 2.1.2.10). Catalysed by glycine cleavage system T protein (aminomethyltransferase): BHD05_06780.
5,10-Methylenetetrahydrofolate <=> Tetrahydrofolate. 5,10-Methylenetetrahydrofolate + dUMP + NADPH + H+ <=> Tetrahydrofolate + dTMP + NADP+ (R06613, EC 2.1.1.148). Catalysed by thymidylate synthase (FAD): BHD05_13115.
5,10-Methenyltetrahydrofolate => Folinic acid. Folinic acid <=> 5,10-Methenyltetrahydrofolate + H2O (R02300, EC 2.1.2.10). Catalysed by glycine cleavage system T protein (aminomethyltransferase): BHD05_06780.
Folinic acid => 5,10-Methenyltetrahydrofolate. ATP + Folinic acid + H+ <=> ADP + Orthophosphate + 5,10-Methenyltetrahydrofolate (R02301, EC 6.3.3.2). Catalysed by 5-formyltetrahydrofolate cyclo-ligase: BHD05_05760.
5,10-Methenyltetrahydrofolate => Tetrahydrofolate. 5'-Phosphoribosylglycinamide + 5,10-Methenyltetrahydrofolate + H2O <=> 5'-Phosphoribosyl-N-formylglycinamide + Tetrahydrofolate (R04326, EC 2.1.2.2). Catalysed by phosphoribosylglycinamide formyltransferase 1: BHD05_05030.
10-Formyltetrahydrofolate => Tetrahydrofolate. 10-Formyltetrahydrofolate + H2O <=> Formate + Tetrahydrofolate (R00944, EC 3.5.1.10). Catalysed by formyltetrahydrofolate deformylase: BHD05_05120.
10-Formyltetrahydrofolate <=> Tetrahydrofolate. 10-Formyltetrahydrofolate + 5'-Phosphoribosylglycinamide <=> Tetrahydrofolate + 5'-Phosphoribosyl-N-formylglycinamide (R04325, EC 2.1.2.2). Catalysed by phosphoribosylglycinamide formyltransferase 1: BHD05_05030.
10-Formyltetrahydrofolate <=> Tetrahydrofolate. 10-Formyltetrahydrofolate + 1-(5'-Phosphoribosyl)-5-amino-4-imidazolecarboxamide <=> Tetrahydrofolate + 1-(5'-Phosphoribosyl)-5-formamido-4-imidazolecarboxamide (R04560, EC 2.1.2.3). Catalysed by phosphoribosylaminoimidazolecarboxamide formyltransferase / IMP cyclohydrolase: BHD05_05035.

## Other genes on the map
BHD05_06790: glycine dehydrogenase (aminomethyl-transferring) [K00281; EC 1.4.4.2]
BHD05_09985: dihydrolipoyl dehydrogenase [K00382; EC 1.8.1.4]
BHD05_06785: glycine cleavage system protein H [K02437]

The pathway described above: One carbon pool by folate - Marisediminicola antarctica
KEGG pathway mant00670
Class: Metabolism > Metabolism of cofactors and vitamins

## Modules complete in this genome
C1-unit interconversion, prokaryotes (M00140)
Betaine biosynthesis, choline => betaine (M00555)
Glycine cleavage system (M00621)
